G2/M DNA damage checkpoint

Organism: Rattus norvegicus
Source: Reactome R-RNO-69473

Inferred computationally, by protein orthology, from the curated human pathway; names of forms and residue numbers follow that pathway's proteins.

Parent pathway: G2/M Checkpoints
Contains the pathways:
- Chk1/Chk2(Cds1) mediated inactivation of Cyclin B:Cdk1 complex

Steps in order:

(1) CHEK2 is recruited to DNA DSBs
Q9R019 + DNA DNA DSBs:p-MRN:p-S1981,Ac-K3016-ATM:KAT5:K63PolyUb-K14,K16,p-S139-H2AFX,Me2K21-HIST1H4A-Nucleosome:p-5T-MDC1:p-S102-WHSC1:RNF8:Zn2+:SUMO1:p-T4827-HERC2:UBE2N:UBE2V2:RNF168:PIAS4:p-S25,S1778-TP53BP1:p-4S,2T-BRCA1-A complex → DNA DNA DSBs:p-MRN:p-S1981,Ac-K3016-ATM:KAT5:K63PolyUb-K14,K16,p-S139-H2AFX,Me2K21-HIST1H4A-Nucleosome:p-5T-MDC1:p-S102-WHSC1:RNF8:Zn2+:SUMO1:p-T4827-HERC2:UBE2N:UBE2V2:RNF168:PIAS4:p-S25,S1778-TP53BP1:p-4S,2T-BRCA1-A complex:CHEK2
Location: nucleoplasm
Where:
  DNA DNA DSBs:p-MRN:p-S1981,Ac-K3016-ATM:KAT5:K63PolyUb-K14,K16,p-S139-H2AFX,Me2K21-HIST1H4A-Nucleosome:p-5T-MDC1:p-S102-WHSC1:RNF8:Zn2+:SUMO1:p-T4827-HERC2:UBE2N:UBE2V2:RNF168:PIAS4:p-S25,S1778-TP53BP1:p-4S,2T-BRCA1-A complex = complex of DNA DNA DSBs:p-MRN:p-S1981,Ac-K3016-ATM:KAT5:K63PolyUb-K14,K16,p-S139-H2AFX,Me2K21-HIST1H4A-Nucleosome:p-5T-MDC1:p-S102-WHSC1:RNF8:Zn2+:SUMO1:p-T4827-HERC2:UBE2N:UBE2V2:RNF168:PIAS4:p-S25,S1778-TP53BP1, p-4S,2T-BRCA1-A Complex
  DNA DNA DSBs:p-MRN:p-S1981,Ac-K3016-ATM:KAT5:K63PolyUb-K14,K16,p-S139-H2AFX,Me2K21-HIST1H4A-Nucleosome:p-5T-MDC1:p-S102-WHSC1:RNF8:Zn2+:SUMO1:p-T4827-HERC2:UBE2N:UBE2V2:RNF168:PIAS4:p-S25,S1778-TP53BP1 = complex of DNA DSBs:p-MRN:p-S1981,Ac-K3016-ATM:KAT5:K63PolyUb-K14,K16,p-S139-H2AFX,Me2K21-HIST1H4A-Nucleosome:p-5T-MDC1:p-S102-WHSC1:RNF8:Zn2+:SUMO1:p-T4827-HERC2:UBE2N:UBE2V2:RNF168:PIAS4, phospho-Tp53bp1
  DNA DSBs:p-MRN:p-S1981,Ac-K3016-ATM:KAT5:K63PolyUb-K14,K16,p-S139-H2AFX,Me2K21-HIST1H4A-Nucleosome:p-5T-MDC1:p-S102-WHSC1:RNF8:Zn2+:SUMO1:p-T4827-HERC2:UBE2N:UBE2V2:RNF168:PIAS4 = complex of DNA DSBs:p-MRN:p-S1981,Ac-K3016-ATM:KAT5:K63PolyUb-K14,K16,p-S139-H2AFX,Me2K21-HIST1H4A-Nucleosome:p-5T-MDC1:p-S102-WHSC1, PIAS4, RNF168, RNF8:Zn2+:SUMO1:p-T4827-HERC2:UBE2N:UBE2V2
  DNA DSBs:p-MRN:p-S1981,Ac-K3016-ATM:KAT5:K63PolyUb-K14,K16,p-S139-H2AFX,Me2K21-HIST1H4A-Nucleosome:p-5T-MDC1:p-S102-WHSC1 = complex of phospho-Nsd2, DNA DSBs:p-MRN:p-S1981,Ac-K3016-ATM:KAT5:K63PolyUb-K14,K16,p-S139-H2AFX,Me2K21-HIST1H4A-Nucleosome:p-5T-MDC1
  phospho-Nsd2: with O-phospho-L-serine at 102
  DNA DSBs:p-MRN:p-S1981,Ac-K3016-ATM:KAT5:K63PolyUb-K14,K16,p-S139-H2AFX,Me2K21-HIST1H4A-Nucleosome:p-5T-MDC1 = complex of DNA DSBs:p-MRN:p-S1981,Ac-K3016-ATM:KAT5:K63PolyUb-K14,K16,p-S139-H2AFX,Me2K21-HIST1H4A-Nucleosome, p-5T-MDC1
  DNA DSBs:p-MRN:p-S1981,Ac-K3016-ATM:KAT5:K63PolyUb-K14,K16,p-S139-H2AFX,Me2K21-HIST1H4A-Nucleosome = complex of K63PolyUb:K14,K16,p-S139-H2AFX,Me2K21-HIST1H4A-Nucleosome, DNA DSB:p-MRN:p-S1981,Ac-K3016-ATM:KAT5
  K63PolyUb:K14,K16,p-S139-H2AFX,Me2K21-HIST1H4A-Nucleosome = complex of 2 H4c16 (H4c2) {N6,N6-dimethyl-L-lysine at 21}, 2 Ghost homologue of HIST3H3, 2 phospho-K63PolyUb-K14,K16,p-S140-H2AFX homologue D3ZXP3, 2 Histone H2B
  phospho-K63PolyUb-K14,K16,p-S140-H2AFX homologue D3ZXP3: with O-phospho-L-serine at 140, ubiquitinylated lysine at 14, ubiquitinylated lysine at 16
  Histone H2B = any of H2bc4, Homologues of HIST3H2BB, H2bc1, A0A8I6A7P3, Hist1h2bq, A0A8I6AFW8, Homologues of HIST1H2BM, A0A8I6AGQ8
  Homologues of HIST3H2BB = any of Hist3h2ba, HIST3H2BB homologue M0RBQ5
  Homologues of HIST1H2BM = any of HIST1H2BM (H2bcl1), Hist1h2bq
  DNA DSB:p-MRN:p-S1981,Ac-K3016-ATM:KAT5 = complex of DNA DSBs:p-MRN, phospho-Atm, KAT5
  DNA DSBs:p-MRN = complex of DNA double-strand break ends, p-MRN
  p-MRN = complex of MRE11A, phospho-Nbn, RAD50
  phospho-Nbn: with O-phospho-L-serine at 343
  phospho-Atm: with O-phospho-L-serine at 1981, N6-acetyl-L-lysine at 3016
  p-5T-MDC1 = complex of 2 Ghost homologue of p-5T-MDC1
  RNF8:Zn2+:SUMO1:p-T4827-HERC2:UBE2N:UBE2V2 = complex of UBE2N:UBE2V2, RNF8:Zn2+:SUMO1:p-T4827-HERC2
  UBE2N:UBE2V2 = complex of UBE2N, UBE2V2
  RNF8:Zn2+:SUMO1:p-T4827-HERC2 = complex of phospho-Herc2 {sumoylated lysine, O-phospho-L-threonine at 4827}, RNF8:Zn2+
  RNF8:Zn2+ = complex of 2 RNF8, 2 Zn2+
  phospho-Tp53bp1: with O-phospho-L-serine at 25, O-phospho-L-serine at 1778
  p-4S,2T-BRCA1-A Complex = complex of phospho-ABRAXAS1 (Abraxas1), UIMC1, p-S1387,S1423,S1457,S1524-BRCA1:p-T714,T734-BARD1, BRCC3, Babam2, BABAM1
  phospho-ABRAXAS1 (Abraxas1): with O-phospho-L-serine at 406
  p-S1387,S1423,S1457,S1524-BRCA1:p-T714,T734-BARD1 = any of K6PolyUb,p-5S-BRCA1:K6PolyUb,p-2T-BARD1, p-S1387,S1423,S1457,S1524-BRCA1:p-T714,T734-BARD1
  K6PolyUb,p-5S-BRCA1:K6PolyUb,p-2T-BARD1 = complex of phospho-Brca1 {ubiquitinylated lysine, O-phospho-L-serine at 1387, O-phospho-L-serine at 1423, O-phospho-L-serine at 1457, O-phospho-L-serine at 1524}, phospho-Bard1 {ubiquitinylated lysine, O-phospho-L-threonine at 714, O-phospho-L-threonine at 734}
  DNA DNA DSBs:p-MRN:p-S1981,Ac-K3016-ATM:KAT5:K63PolyUb-K14,K16,p-S139-H2AFX,Me2K21-HIST1H4A-Nucleosome:p-5T-MDC1:p-S102-WHSC1:RNF8:Zn2+:SUMO1:p-T4827-HERC2:UBE2N:UBE2V2:RNF168:PIAS4:p-S25,S1778-TP53BP1:p-4S,2T-BRCA1-A complex:CHEK2 = complex of Q9R019, DNA DNA DSBs:p-MRN:p-S1981,Ac-K3016-ATM:KAT5:K63PolyUb-K14,K16,p-S139-H2AFX,Me2K21-HIST1H4A-Nucleosome:p-5T-MDC1:p-S102-WHSC1:RNF8:Zn2+:SUMO1:p-T4827-HERC2:UBE2N:UBE2V2:RNF168:PIAS4:p-S25,S1778-TP53BP1:p-4S,2T-BRCA1-A complex
PMID: 19001859, 12364621
Follows, from another pathway: Phosphorylation of BRCA1-A complex at multiple sites by ATM (in Recruitment and ATM-mediated phosphorylation of repair and signaling proteins at DNA double strand breaks)
Followed by: step 2

(2) Phosphorylation and activation of CHEK2 by ATM
ATP + DNA DNA DSBs:p-MRN:p-S1981,Ac-K3016-ATM:KAT5:K63PolyUb-K14,K16,p-S139-H2AFX,Me2K21-HIST1H4A-Nucleosome:p-5T-MDC1:p-S102-WHSC1:RNF8:Zn2+:SUMO1:p-T4827-HERC2:UBE2N:UBE2V2:RNF168:PIAS4:p-S25,S1778-TP53BP1:p-4S,2T-BRCA1-A complex:CHEK2 → p-T68-CHEK2 homologue Q9R019 + DNA DNA DSBs:p-MRN:p-S1981,Ac-K3016-ATM:KAT5:K63PolyUb-K14,K16,p-S139-H2AFX,Me2K21-HIST1H4A-Nucleosome:p-5T-MDC1:p-S102-WHSC1:RNF8:Zn2+:SUMO1:p-T4827-HERC2:UBE2N:UBE2V2:RNF168:PIAS4:p-S25,S1778-TP53BP1:p-4S,2T-BRCA1-A complex + ADP
Location: nucleoplasm
Catalyst: DNA DNA DSBs:p-MRN:p-S1981,Ac-K3016-ATM:KAT5:K63PolyUb-K14,K16,p-S139-H2AFX,Me2K21-HIST1H4A-Nucleosome:p-5T-MDC1:p-S102-WHSC1:RNF8:Zn2+:SUMO1:p-T4827-HERC2:UBE2N:UBE2V2:RNF168:PIAS4:p-S25,S1778-TP53BP1:p-4S,2T-BRCA1-A complex:CHEK2, protein serine/threonine kinase activity (active unit: phospho-Atm) (EC 2.7.11.-)
Where:
  p-T68-CHEK2 homologue Q9R019: with O-phospho-L-threonine at 68
PMID: 12773400, 16150728, 10973490, 11025670, 12364621
Followed by: step 3
Leads on, in another pathway, to: Phosphorylation of CDC25A by CHEK2 (in Ubiquitin-Mediated Degradation of Phosphorylated Cdc25A)

(3) p-T68-CHEK2 dimerizes
2 p-T68-CHEK2 homologue Q9R019 → p-T68-CHEK2 dimer
Location: nucleoplasm
Where:
  p-T68-CHEK2 dimer = complex of 2 p-T68-CHEK2 homologue Q9R019
PMID: 19782031
Followed by: step 4

(4) p-T68-CHEK2 autophosphorylates
3 ATP + p-T68-CHEK2 dimer → 2 p-S,3T-CHEK2 homologue Q9R019 + 3 ADP
Location: nucleoplasm
Catalyst: p-T68-CHEK2 dimer, protein serine/threonine kinase activity (EC 2.7.11.-)
Where:
  p-S,3T-CHEK2 homologue Q9R019: with O-phospho-L-threonine at 68, O-phospho-L-serine at 379, O-phospho-L-threonine at 383, O-phospho-L-threonine at 387
PMID: 19782031, 11390408, 18644861
Leads on, in another pathway, to: CHEK2 phosphorylates BRCA1 (in Recruitment and ATM-mediated phosphorylation of repair and signaling proteins at DNA double strand breaks); Phosphorylation of CDC25A by CHEK2 (in Ubiquitin-Mediated Degradation of Phosphorylated Cdc25A); CHEK2 phosphorylates TP53 (in Regulation of TP53 Activity through Phosphorylation); Phosphorylation of MDM4 by CHEK2 (in Regulation of TP53 Degradation); Phosphorylation of Cdc25C at Ser216 by CHEK2 (in Chk1/Chk2(Cds1) mediated inactivation of Cyclin B:Cdk1 complex)

(5) ATR phosphorylates TP53
4 ATP + TP53 Tetramer → p-S15-TP53 Tetramer + 4 ADP
Location: nucleoplasm
Catalyst: ATR:ATRIP:RPA:3' overhanging ssDNA-DSBs:p-MRN:p-S1981,Ac-K3016-ATM:KAT5:BRCA1-C complex:EXO1,DNA2:BLM,WRN:p-S990,Ac-K1249-BRIP1:RAD17:RFC:RAD9:HUS1:RAD1:RHNO1:TOPBP1, protein serine/threonine kinase activity (active unit: ATR:ATRIP) (EC 2.7.11.-)
Where:
  TP53 Tetramer = complex of 4 TP53
  p-S15-TP53 Tetramer = complex of 4 p-S15-TP53 (Tp53)
  p-S15-TP53 (Tp53): with O-phospho-L-serine at 15
  ATR:ATRIP:RPA:3' overhanging ssDNA-DSBs:p-MRN:p-S1981,Ac-K3016-ATM:KAT5:BRCA1-C complex:EXO1,DNA2:BLM,WRN:p-S990,Ac-K1249-BRIP1:RAD17:RFC:RAD9:HUS1:RAD1:RHNO1:TOPBP1 = complex of TOPBP1, RAD9:HUS1:RAD1, RHNO1, ATR:ATRIP:RPA:3' overhanging ssDNA-DSBs:p-MRN:p-S1981,Ac-K3016-ATM:KAT5:BRCA1-C complex:EXO1,DNA2:BLM,WRN:p-S990,Ac-K1249-BRIP1, RAD17:RFC
  RAD9:HUS1:RAD1 = complex of HUS1, RAD1, RAD9
  RAD9 = any of RAD9A, RAD9B
  ATR:ATRIP:RPA:3' overhanging ssDNA-DSBs:p-MRN:p-S1981,Ac-K3016-ATM:KAT5:BRCA1-C complex:EXO1,DNA2:BLM,WRN:p-S990,Ac-K1249-BRIP1 = complex of RPA:3' overhanging ssDNA-DSBs:p-MRN:p-S1981,Ac-K3016-ATM:KAT5:BRCA1-C complex:EXO1,DNA2:BLM,WRN:p-S990,Ac-K1249-BRIP1, ATR:ATRIP
  RPA:3' overhanging ssDNA-DSBs:p-MRN:p-S1981,Ac-K3016-ATM:KAT5:BRCA1-C complex:EXO1,DNA2:BLM,WRN:p-S990,Ac-K1249-BRIP1 = complex of 3' overhanging ssDNA-DSBs:p-MRN:p-S1981,Ac-K3016-ATM:KAT5:BRCA1-C complex:EXO1,DNA2:BLM,WRN:p-S990,Ac-K1249-BRIP1, RPA heterotrimer
  3' overhanging ssDNA-DSBs:p-MRN:p-S1981,Ac-K3016-ATM:KAT5:BRCA1-C complex:EXO1,DNA2:BLM,WRN:p-S990,Ac-K1249-BRIP1 = complex of 3' overhanging ssDNA-DSBs:p-MRN:p-S1981,Ac-K3016-ATM:KAT5, EXO1,DNA2:BLM,WRN, BRCA1-C complex, phospho-Brip1
  3' overhanging ssDNA-DSBs:p-MRN:p-S1981,Ac-K3016-ATM:KAT5 = complex of 3' overhanging ssDNA-DSBs:p-MRN, phospho-Atm, KAT5
  3' overhanging ssDNA-DSBs:p-MRN = complex of 3' overhanging DNA at resected DSB ends, p-MRN
  EXO1,DNA2:BLM,WRN = any of DNA2:BLM:TOP3A:RMI1:RMI2, EXO1:BLM,WRN, DNA2:WRN
  DNA2:BLM:TOP3A:RMI1:RMI2 = complex of Dna2, BLM:TOP3A:RMI1:RMI2
  BLM:TOP3A:RMI1:RMI2 = complex of BLM, RMI2, RMI1, TOP3A
  EXO1:BLM,WRN = complex of BLM,WRN, EXO1
  BLM,WRN = any of BLM, WRN
  DNA2:WRN = complex of Dna2, WRN
  BRCA1-C complex = complex of p-5S-BRCA1:p-2T-BARD1, p-S327,T847,T859-RBBP8 homotetramer
  p-5S-BRCA1:p-2T-BARD1 = any of p-5S-BRCA1:p-2T-BARD1, K6PolyUb,p-5S-BRCA1:K6PolyUb,p-2T-BARD1
  p-S327,T847,T859-RBBP8 homotetramer = complex of 4 phospho-Rbbp8 {O-phospho-L-serine at 327, O-phospho-L-threonine at 847, O-phospho-L-threonine at 859}
  phospho-Brip1: with O-phospho-L-serine at 990, N6-acetyl-L-lysine at 1249
  RPA heterotrimer = complex of RPA1, RPA3, RPA2
  ATR:ATRIP = complex of ATR, ATRIP
  RAD17:RFC = complex of RFC5, RFC3, RFC4, RFC2, RAD17
PMID: 10435622, 9925639
Follows, from another pathway: TP53 forms homotetramers (in Regulation of TP53 Expression); ATR activation at DNA DSBs (in Processing of DNA double-strand break ends)
Followed by: step 7
Leads on, in another pathway, to: CHEK2 phosphorylates TP53 (in Regulation of TP53 Activity through Phosphorylation); PLK3 phosphorylates TP53 (in Regulation of TP53 Activity through Phosphorylation)

(6) Recruitment and activation of Chk1
ATP + CHEK1 → ADP + p-S317,S345-CHEK1 (Chek1)
Location: nucleoplasm
Catalyst: ATR:ATRIP, protein serine/threonine kinase activity (active unit: ATR) (EC 2.7.11.-)
Where:
  p-S317,S345-CHEK1 (Chek1): with O-phospho-L-serine at 317, O-phospho-L-serine at 345
PMID: 12781359, 10859164, 16360315, 12766152, 16431910, 10859163, 15279789, 11090622, 15272308, 11390642, 15190204
Follows, from another pathway: Recruitment of the 9-1-1 complex to DNA (in Activation of ATR in response to replication stress); Activation of claspin (in Activation of ATR in response to replication stress)
Followed by: step 7
Leads on, in another pathway, to: CHEK1 phosphorylates CHEK2-phosphorylated CDC25A (in Ubiquitin-Mediated Degradation of Phosphorylated Cdc25A); Phosphorylation of Cdc25C at Ser 216 by Chk1 (in Activation of ATR in response to replication stress); Phosphorylation of CDC25A by CHEK1 (in Ubiquitin-Mediated Degradation of Phosphorylated Cdc25A)

(7) CHEK1 phosphorylates TP53
4 ATP + p-S15-TP53 Tetramer → p-S15,S20-TP53 Tetramer + 4 ADP
Location: nucleoplasm
Catalyst: p-S317,S345-CHEK1 (Chek1), protein serine/threonine kinase activity (EC 2.7.11.-)
Where:
  p-S15,S20-TP53 Tetramer = complex of 4 p-S15,S20-TP53 (Tp53)
  p-S15,S20-TP53 (Tp53): with O-phospho-L-serine at 20, O-phospho-L-serine at 15
PMID: 10673501
Follows, from another pathway: ATM phosphorylates TP53 at S15 (in Regulation of TP53 Activity through Phosphorylation); Dissociation of the COP1-p53 complex (in Autodegradation of the E3 ubiquitin ligase COP1); Activation of CHEK1 at resected DNA DSBs (in Processing of DNA double-strand break ends)
Leads on, in another pathway, to: SETD8 methylates TP53 (in Regulation of TP53 Activity through Methylation); TP53 binds ZNF385A (in Regulation of TP53 Activity through Association with Co-factors); p53 family members bind ASPP1 or ASPP2 (in Regulation of TP53 Activity through Association with Co-factors); RNF34 or RFFL ubiquitinates phosphorylated TP53 (in Regulation of TP53 Degradation); DYRK2 phosphorylates TP53 (in Regulation of TP53 Activity through Phosphorylation); ING2 recruits EP300 to TP53 (in PI5P Regulates TP53 Acetylation); KAT6A and PML bind TP53 (in Regulation of TP53 Activity through Acetylation); TP53 binds PPP1R13L (in Regulation of TP53 Activity through Association with Co-factors); TP53 binds the complex of JMY, EP300 and TTC5 (in Regulation of TP53 Activity through Methylation); TP53 binds POU4F2 (in Regulation of TP53 Activity through Association with Co-factors); CK2:FACT phosphorylates TP53 (in Regulation of TP53 Activity through Phosphorylation); TP53 binds POU4F1 (in Regulation of TP53 Activity through Association with Co-factors); NOC2L binds TP53 (in Regulation of TP53 Activity through Phosphorylation); BRD7 binds TP53 and EP300 (in Regulation of TP53 Activity through Acetylation); SMYD2 methylates TP53 (in Regulation of TP53 Activity through Methylation)

Members (sub-pathways included) (72): A0A8I6A7P3, A0A8I6AFW8, A0A8I6AGQ8, Abraxas1, Atm, Atr, Atrip, Babam1, Babam2, Bard1, Blm, Brca1, Brcc3, Brip1, Ccna1, Ccna2, Ccnb1, Cdc25c, Cdk1, Chek1, D3ZXP3, Dna2, Exo1, H2bc1, H2bc4, H2bcl1, H4c2, Herc2, Hist1h2bq, Hist3h2ba, Hus1, Kat5, M0RBQ5, Mre11, Nbn, Nsd2, Pias4, Q9R019, Rad1, Rad17, Rad50, Rad9a, Rad9b, Rbbp8, Rfc2, Rfc3, Rfc4, Rfc5, Rhno1, Rmi1, Rmi2, Rnf168, Rnf8, Rpa1, Rpa2, Rpa3, Sfn, Top3a, Topbp1, Tp53, Tp53bp1, Ube2n, Ube2v2, Uimc1, Wee1, Wrn, Ywhab, Ywhae, Ywhag, Ywhah, Ywhaq, Ywhaz